# Thiamine metabolism - Methanolobus psychrophilus
KEGG pathway mpy00730
Organism: Methanolobus psychrophilus (Prokaryotes > Archaea > Methanobacteriota > Methanolobus)
Projected from a reference pathway through KEGG orthologs, so not all of it need apply to this organism.
Class: Metabolism > Metabolism of cofactors and vitamins

[Thiamine salvage pathway, HMP/HET => TMP (module M00899, complete in this genome)]
1) 5-(2-Hydroxyethyl)-4-methylthiazole => 4-Methyl-5-(2-phosphooxyethyl)thiazole. ATP + 5-(2-Hydroxyethyl)-4-methylthiazole <=> ADP + 4-Methyl-5-(2-phosphooxyethyl)thiazole (R04448, EC 2.7.1.50). Catalysed by hydroxyethylthiazole kinase: thiM (Mpsy_2675).
2) New starting compound: 4-Amino-5-hydroxymethyl-2-methylpyrimidine => 4-Amino-2-methyl-5-(phosphooxymethyl)pyrimidine. ATP + 4-Amino-5-hydroxymethyl-2-methylpyrimidine <=> ADP + 4-Amino-2-methyl-5-(phosphooxymethyl)pyrimidine (R03471, EC 2.7.1.49). Catalysed by hydroxymethylpyrimidine kinase / phosphomethylpyrimidine kinase / thiamine-phosphate diphosphorylase: Mpsy_2779.
3) 4-Amino-2-methyl-5-(phosphooxymethyl)pyrimidine => 4-Amino-5-hydroxymethyl-2-methylpyrimidine diphosphate. ATP + 4-Amino-2-methyl-5-(phosphooxymethyl)pyrimidine <=> ADP + 4-Amino-5-hydroxymethyl-2-methylpyrimidine diphosphate (R04509, EC 2.7.4.7). Catalysed by hydroxymethylpyrimidine kinase / phosphomethylpyrimidine kinase / thiamine-phosphate diphosphorylase: Mpsy_2779.
4) 4-Amino-5-hydroxymethyl-2-methylpyrimidine diphosphate + 4-Methyl-5-(2-phosphooxyethyl)thiazole => Thiamin monophosphate. 4-Amino-5-hydroxymethyl-2-methylpyrimidine diphosphate + 4-Methyl-5-(2-phosphooxyethyl)thiazole <=> Diphosphate + Thiamin monophosphate (R03223, EC 2.5.1.3). Catalysed by thiamine-phosphate pyrophosphorylase: thiE (Mpsy_2676); hydroxymethylpyrimidine kinase / phosphomethylpyrimidine kinase / thiamine-phosphate diphosphorylase: Mpsy_2779.

[Thiamine biosynthesis, prokaryotes, AIR (+ DXP/tyrosine) => TMP/TPP (module M00127, partly present)]
1) Sulfur-carrier protein => Adenylyl-[sulfur-carrier protein]. Reaction R07459. No gene is listed for this step.
2) Adenylyl-[sulfur-carrier protein] => Thiocarboxy-[sulfur-carrier protein]. [Enzyme]-S-sulfanylcysteine + Adenylyl-[sulfur-carrier protein] + Reduced acceptor <=> AMP + Thiocarboxy-[sulfur-carrier protein] + [Enzyme]-cysteine + Acceptor (R07461, EC 2.8.1.4). Catalysed by tRNA uracil 4-sulfurtransferase: thiI (Mpsy_2384).
3) New starting compound: L-Tyrosine => Iminoglycine. Reaction R10246. No gene is listed for this step.
4) 1-Deoxy-D-xylulose 5-phosphate + Iminoglycine + Thiocarboxy-[sulfur-carrier protein] => 2-[(2R,5Z)-2-Carboxy-4-methylthiazol-5(2H)-ylidene]ethyl phosphate. Reaction R10247. No gene is listed for this step.
5) 2-[(2R,5Z)-2-Carboxy-4-methylthiazol-5(2H)-ylidene]ethyl phosphate => 2-(2-Carboxy-4-methylthiazol-5-yl)ethyl phosphate. Reaction R09977. No gene is listed for this step.
6) New starting compound: Aminoimidazole ribotide => 4-Amino-2-methyl-5-(phosphooxymethyl)pyrimidine. Aminoimidazole ribotide + S-Adenosyl-L-methionine <=> 4-Amino-2-methyl-5-(phosphooxymethyl)pyrimidine + 5'-Deoxyadenosine + L-Methionine + Formate + CO (R03472, EC 4.1.99.17). Catalysed by phosphomethylpyrimidine synthase: Mpsy_0761, Mpsy_1514, thiC (Mpsy_1815).
7) 4-Amino-2-methyl-5-(phosphooxymethyl)pyrimidine => 4-Amino-5-hydroxymethyl-2-methylpyrimidine diphosphate. Reaction R04509 (Mpsy_2779), as in step 3 of module M00899.
8) 4-Amino-5-hydroxymethyl-2-methylpyrimidine diphosphate + 2-(2-Carboxy-4-methylthiazol-5-yl)ethyl phosphate => Thiamin monophosphate. 4-Amino-5-hydroxymethyl-2-methylpyrimidine diphosphate + 2-(2-Carboxy-4-methylthiazol-5-yl)ethyl phosphate <=> Thiamin monophosphate + Diphosphate + CO2 (R10712, EC 2.5.1.3). Catalysed by thiamine-phosphate pyrophosphorylase: thiE; hydroxymethylpyrimidine kinase / phosphomethylpyrimidine kinase / thiamine-phosphate diphosphorylase: Mpsy_2779.
9) Thiamin monophosphate => Thiamin diphosphate. ATP + Thiamin monophosphate <=> ADP + Thiamin diphosphate (R00617, EC 2.7.4.16). Catalysed by thiamine-monophosphate kinase: Mpsy_2213.

[Further reactions]
* Thiamin monophosphate => Thiamine. Thiamin monophosphate + H2O <=> Thiamine + Orthophosphate (R02135, EC 3.1.3.100). Catalysed by ribosome biogenesis GTPase / thiamine phosphate phosphatase: Mpsy_0095.
* Thiamin diphosphate => Thiamin monophosphate. Thiamin diphosphate + H2O <=> Thiamin monophosphate + Orthophosphate (R00615, EC 3.6.1.-). Catalysed by ribosome biogenesis GTPase / thiamine phosphate phosphatase: Mpsy_0095.
* Thiamin diphosphate => Thiamin triphosphate. Thiamin diphosphate + ADP <=> Thiamin triphosphate + AMP (R11319, EC 2.7.4.3). Catalysed by adenylate kinase: adk (Mpsy_1122).
* [Enzyme]-cysteine + L-Cysteine => [Enzyme]-S-sulfanylcysteine. [Enzyme]-cysteine + L-Cysteine <=> [Enzyme]-S-sulfanylcysteine + L-Alanine (R07460, EC 2.8.1.7). Catalysed by cysteine desulfurase: Mpsy_0210, Mpsy_2007.

[Modules complete in this genome]
* Thiamine salvage pathway, HMP/HET => TMP (M00899)
